CTP biosynthesis via salvage pathway in Oliverpabstia intestinalis

Class: Pyrimidine metabolism. Proteins placed by automatic annotation (unreviewed entries).

Sub-pathway: CTP from cytidine
Step 1 of 3: uridine/cytidine kinase (EC 2.7.1.48). Genes: FYJ57_07830 (A0A7X2P371)
  cytidine + ATP = CMP + ADP + H(+) [RHEA:24674]
  uridine + ATP = UMP + ADP + H(+) [RHEA:16825]
